Pyridoxine 5'-phosphate biosynthesis in Dimorphilus gyrociliatus

Class: Cofactor biosynthesis. Proteins placed by automatic annotation (unreviewed entries).

Sub-pathway: pyridoxine 5'-phosphate from D-erythrose 4-phosphate
Step 3 of 5: phosphoserine transaminase (EC 2.6.1.52). Genes: DGYR_LOCUS2487 (A0A7I8VDR7)
  4-(phosphooxy)-L-threonine + 2-oxoglutarate = (R)-3-hydroxy-2-oxo-4-phosphooxybutanoate + L-glutamate [RHEA:16573]
  O-phospho-L-serine + 2-oxoglutarate = 3-phosphooxypyruvate + L-glutamate [RHEA:14329]
